Organism: Rattus norvegicus (translated from human by orthology)
Evidence: text mining, prediction, high-throughput screens or automatic expansion of pathway diagrams; not curated as such by hand

Text-mined or predicted regulation:
- Transcription factors without a cited paper, each regulates transcription of [this gene product]: A0A8I5ZMQ8, A6IHU9, Esr1, Foxa1, Gata3, Hnf4a, Tfap2c [PAZAR, DoRothEA confidence D]

Target: A0A8I5ZKW6
Identifier: A0A8I5ZKW6